CDP-diacylglycerol biosynthesis in Salana multivorans

Class: Phospholipid metabolism. Proteins placed by automatic annotation (unreviewed entries).

Sub-pathway: CDP-diacylglycerol from sn-glycerol 3-phosphate
Step 3 of 3: phosphatidate cytidylyltransferase (EC 2.7.7.41). Genes: EDD28_3351 (A0A3N2D2C3)
  a 1,2-diacyl-sn-glycero-3-phosphate + CTP + H(+) = a CDP-1,2-diacyl-sn-glycerol + diphosphate [RHEA:16229]
